Phytohormone action > brassinosteroid > perception and signal transduction > protein kinase (BIN2)
Fragaria vesca, MapMan bin assignment (PLAZA 5.0)

Identifier: 11.3.2.3
Parent bin: Phytohormone action > brassinosteroid > perception and signal transduction

Genes assigned to this bin (2):
- FvH4_3g07480
- FvH4_6g27640
